RNA degradation - Comamonas piscis
KEGG pathway cpis03018
Organism: Comamonas piscis (Prokaryotes > Bacteria > Betaproteobacteria > Comamonas)
The steps and any description are KEGG's general ones. This genome's genes are matched to them by orthology.
Only part of this genome's gene assignments is listed here.
Class: Genetic Information Processing > Folding, sorting and degradation

The correct processing, quality control and turnover of cellular RNA molecules are critical to many aspects in the expression of genetic information. In eukaryotes, two major pathways of mRNA decay exist and both pathways are initiated by poly(A) shortening of the mRNA. In the 5' to 3' pathway, this is followed by decapping which then permits the 5' to 3' exonucleolytic degradation of transcripts. In the 3' to 5' pathway, the exosome, a large multisubunit complex, plays a key role. The exosome exists in archaeal cells, too. In bacteria, endoribonuclease E, a key enzyme involved in RNA decay and processing, organizes a protein complex called degradosome. RNase E or R interacts with the phosphate-dependent exoribonuclease polynucleotide phosphorylase, DEAD-box helicases, and additional factors in the RNA-degrading complex.

## Genes
* pnp (HS961_18125): polyribonucleotide nucleotidyltransferase [K00962; EC 2.7.7.8]
* pcnB (HS961_08855): poly(A) polymerase [K00970; EC 2.7.7.19]
* eno (HS961_12965): enolase 1/2/3 [K01689; EC 4.2.1.11]
* rho (HS961_16240): transcription termination factor Rho [K03628]
* recQ (HS961_02125): ATP-dependent DNA helicase RecQ [K03654; EC 5.6.2.4]
* hfq (HS961_11620): host factor-I protein [K03666]
* dnaK (HS961_07835): molecular chaperone DnaK [K04043]
* groL (HS961_06580): chaperonin GroEL [K04077; EC 5.6.1.7]
* rnr (HS961_16475): ribonuclease R [K12573; EC 3.1.13.1]
* ppk2 (HS961_08830): polyphosphate kinase [K22468; EC 2.7.4.34]
